Pathway: Drug metabolism - other enzymes - Centruroides sculpturatus (bark scorpion)
KEGG pathway cscu00983
Organism: Centruroides sculpturatus (bark scorpion) (Eukaryotes > Animals > other Arthropods > Chelicerates)
The steps and any description are KEGG's general ones. This genome's genes are matched to them by orthology.
Class: Metabolism > Xenobiotics biodegradation and metabolism

Reactions:
  5'-Deoxy-5-fluorocytidine => Doxifluridine (JP19/INN). 5'-Deoxy-5-fluorocytidine + H2O <=> 5'-Deoxy-5-fluorouridine + Ammonia (R08221, EC 3.5.4.5). Catalysed by cytidine deaminase: 111630518.
  Doxifluridine (JP19/INN) => Fluorouracil (JP19/USP/INN). 5'-Deoxy-5-fluorouridine + Orthophosphate <=> 5-FU + 5-Deoxyribose-1-phosphate (R08222, EC 2.4.2.4). Catalysed by thymidine phosphorylase: 111639552.
  Fluorouracil (JP19/USP/INN) => 5,6-Dihydro-5-fluorouracil. 5-FU + NADPH + H+ <=> 5,6-Dihydro-5-fluorouracil + NADP+ (R08226, EC 1.3.1.2). Catalysed by dihydropyrimidine dehydrogenase (NADP+): su(r) (111641327).
  5,6-Dihydro-5-fluorouracil => alpha-Fluoro-beta-ureidopropionic acid. 5,6-Dihydro-5-fluorouracil + H2O <=> alpha-Fluoro-beta-ureidopropionic acid (R08227, EC 3.5.2.2). Catalysed by dihydropyrimidinase: 111625093, 111638449.
  alpha-Fluoro-beta-ureidopropionic acid => alpha-Fluoro-beta-alanine. alpha-Fluoro-beta-ureidopropionic acid + H2O <=> alpha-Fluoro-beta-alanine + CO2 + Ammonia (R08228, EC 3.5.1.6). Catalysed by beta-ureidopropionase: 111623174, 111636891.
  Fluorouracil (JP19/USP/INN) <=> 5-Fluorouridine. 5-FU + alpha-D-Ribose 1-phosphate <=> 5-Fluorouridine + Orthophosphate (R08229, EC 2.4.2.3). Catalysed by uridine phosphorylase: 111640748, 111640750, 111640751.
  5-Fluorouridine => 5-Fluorouridine monophosphate. 5-Fluorouridine + ATP <=> 5-Fluorouridine monophosphate + ADP (R08232, EC 2.7.1.48). Catalysed by uridine kinase: Uck (111619131), l(2)k01209 (111631825).
  5-Fluorouridine monophosphate => 5-Fluorouridine diphosphate. ATP + 5-Fluorouridine monophosphate <=> ADP + 5-Fluorouridine diphosphate (R11891, EC 2.7.4.14). Catalysed by UMP-CMP kinase: 111619101, 111622574.
  5-Fluorouridine diphosphate => 5-Fluorodeoxyuridine diphosphate. 5-Fluorodeoxyuridine diphosphate + Thioredoxin disulfide + H2O <=> 5-Fluorouridine diphosphate + Thioredoxin (R11893, EC 1.17.4.1). Catalysed by ribonucleoside-diphosphate reductase subunit M1: 111623540, 111639177; ribonucleoside-diphosphate reductase subunit M2: RnrS (111631820).
  5-Fluorodeoxyuridine diphosphate => 5-Fluorodeoxyuridine triphosphate. ATP + 5-Fluorodeoxyuridine diphosphate <=> ADP + 5-Fluorodeoxyuridine triphosphate (R11895, EC 2.7.4.6). Catalysed by nucleoside-diphosphate kinase: awd (111621065), 111621711, nmdyn-D7 (111636087).
  5-Fluorodeoxyuridine triphosphate => 5-Fluorodeoxyuridine monophosphate. 5-Fluorodeoxyuridine triphosphate + H2O <=> 5-Fluorodeoxyuridine monophosphate + Diphosphate (R11896, EC 3.6.1.23). Catalysed by dUTP diphosphatase: 111615333, 111616546, 111619263, 111626266, 111631455, 111632006, 111636498, 111637569, 111638942.
  5-Fluorodeoxyuridine monophosphate => 5-Fluorodeoxyuridine diphosphate. ATP + 5-Fluorodeoxyuridine monophosphate <=> ADP + 5-Fluorodeoxyuridine diphosphate (R11892, EC 2.7.4.14). Catalysed by UMP-CMP kinase: 111619101, 111622574.
  5-Fluorouridine diphosphate => 5-Fluorouridine triphosphate. ATP + 5-Fluorouridine diphosphate <=> ADP + 5-Fluorouridine triphosphate (R11894, EC 2.7.4.6). Catalysed by nucleoside-diphosphate kinase: awd, 111621711, nmdyn-D7.
  Fluorouracil (JP19/USP/INN) <=> Floxuridine (USP/INN). 5-FU + 2-Deoxy-D-ribose 1-phosphate <=> 5-Fluorodeoxyuridine + Orthophosphate (R08230, EC 2.4.2.4). Catalysed by thymidine phosphorylase: 111639552.
  Floxuridine (USP/INN) => 5-Fluorodeoxyuridine monophosphate. 5-Fluorodeoxyuridine + ATP <=> 5-Fluorodeoxyuridine monophosphate + ADP (R08233, EC 2.7.1.21). Catalysed by thymidine kinase: 111638830.
  Fluorouracil (JP19/USP/INN) => 5-Fluorouridine monophosphate. 5-FU + 5-Phospho-alpha-D-ribose 1-diphosphate <=> 5-Fluorouridine monophosphate + Diphosphate (R08231, EC 2.4.2.10). Catalysed by uridine monophosphate synthetase: r-l (111618674).
  Mercaptopurine (INN) => 6-Methylmercaptopurine. 6-Mercaptopurine + S-Adenosyl-L-methionine <=> 6-Methylmercaptopurine + S-Adenosyl-L-homocysteine (R08236, EC 2.1.1.67). Catalysed by thiopurine S-methyltransferase: 111641984, 111641986.
  6-Methylmercaptopurine => 6-Methylthiopurine 5'-monophosphate ribonucleotide. 6-Methylmercaptopurine + 5-Phospho-alpha-D-ribose 1-diphosphate <=> 6-Methylthiopurine 5'-monophosphate ribonucleotide + Diphosphate (R08238, EC 2.4.2.8). Catalysed by hypoxanthine phosphoribosyltransferase: 111619438, 111642177.
  Mercaptopurine (INN) => 6-Thioinosine-5'-monophosphate. 6-Mercaptopurine + 5-Phospho-alpha-D-ribose 1-diphosphate <=> 6-Thioinosine-5'-monophosphate + Diphosphate (R08237, EC 2.4.2.8). Catalysed by hypoxanthine phosphoribosyltransferase: 111619438, 111642177.
  6-Thioinosine-5'-monophosphate => 6-Methylthiopurine 5'-monophosphate ribonucleotide. 6-Thioinosine-5'-monophosphate + S-Adenosyl-L-methionine <=> 6-Methylthiopurine 5'-monophosphate ribonucleotide + S-Adenosyl-L-homocysteine (R08239, EC 2.1.1.67). Catalysed by thiopurine S-methyltransferase: 111641984, 111641986.
  6-Thioinosine-5'-monophosphate => 6-Thioxanthine 5'-monophosphate. 6-Thioinosine-5'-monophosphate + NAD+ + H2O <=> 6-Thioxanthine 5'-monophosphate + NADH + H+ (R08240, EC 1.1.1.205). Catalysed by IMP dehydrogenase: 111615680, 111622535.
  6-Thioxanthine 5'-monophosphate => 6-Thioguanosine monophosphate. 6-Thioxanthine 5'-monophosphate + ATP + L-Glutamine + H2O <=> 6-Thioguanosine monophosphate + AMP + Diphosphate + L-Glutamate (R08244, EC 6.3.5.2). Catalysed by GMP synthase (glutamine-hydrolysing): bur (111636178).
  6-Thioguanosine monophosphate => 6-Methylthioguanosine monophosphate. 6-Thioguanosine monophosphate + S-Adenosyl-L-methionine <=> 6-Methylthioguanosine monophosphate + S-Adenosyl-L-homocysteine (R08246, EC 2.1.1.67). Catalysed by thiopurine S-methyltransferase: 111641984, 111641986.
  6-Mercaptopurine ribonucleoside triphosphate => 6-Thioinosine-5'-monophosphate. 6-Mercaptopurine ribonucleoside triphosphate + H2O <=> 6-Thioinosine-5'-monophosphate + Diphosphate (R08243, EC 3.6.1.66). Catalysed by XTP/dITP diphosphohydrolase: 111617751.
  Tioguanine (INN) => 6-Thioguanosine monophosphate. Thioguanine + 5-Phospho-alpha-D-ribose 1-diphosphate <=> 6-Thioguanosine monophosphate + Diphosphate (R08245, EC 2.4.2.8). Catalysed by hypoxanthine phosphoribosyltransferase: 111619438, 111642177.
  Hepatotoxins => R-S-Glutathione. Hepatotoxins + Glutathione <=> R-S-Glutathione (R11905, EC 2.5.1.18). Catalysed by glutathione S-transferase: 111613906, 111613909, 111617892, 111617895, 111622901, 111624694, 111627962, 111633978, 111634163, 111635907, 111636547, 111639733, 111639980, 111641830.
  SN38 glucuronide => SN-38. SN38 glucuronide + H2O <=> SN-38 + D-Glucuronate (R08260, EC 3.2.1.31). Catalysed by beta-glucuronidase: 111623519.

Compounds on the reference map, across all species:
NAD+; NADP+; R-S-Glutathione; 6-Mercaptopurine; 5-Fluorodeoxyuridine monophosphate; 6-Thioinosine-5'-monophosphate; Hydrazine; Fluoroacetate; Azathioprine; Isoniazid; Isonicotinic acid; Acetylhydrazine; N-Acetylisoniazid; Thioguanine; 5-FU; SN-38; SN38 glucuronide; 5-Fluorodeoxyuridine; Capecitabine; Tegafur; 5'-Deoxy-5-fluorouridine; Carmofur; APC; NPC; 6-Thiourate; 6-Methylmercaptopurine; 6-Methylthiopurine 5'-monophosphate ribonucleotide; 6-Mercaptopurine ribonucleoside 5'-diphosphate; 6-Mercaptopurine ribonucleoside triphosphate; 6-Thioxanthine 5'-monophosphate; 6-Thioguanosine monophosphate; 6-Methylthioguanosine monophosphate; 1-Methyl-4-nitroimidazole; N,N'-Diacetylhydrazine; Isonicotinylglycine; Isoniazid pyruvate; Isoniazid alpha-ketoglutaric acid; 5,6-Dihydro-5-fluorouracil; alpha-Fluoro-beta-ureidopropionic acid; alpha-Fluoro-beta-alanine; 5-Fluorouridine; 5-Fluorouridine monophosphate; 5'-Deoxy-5-fluorocytidine; Irinotecan; 5-Fluorouridine diphosphate; 5-Fluorouridine triphosphate; 5-Fluorodeoxyuridine diphosphate; 5-Fluorodeoxyuridine triphosphate; Isonicotinoyl radical; Hepatotoxins; Isonicotinoyl-NAD adduct; Isonicotinoyl-NADP adduct
